A KEGG organism pathway
Organism: Haemophilus influenzae 10810 (serotype b) (Prokaryotes > Bacteria > other Gammaproteobacteria > Haemophilus)
The steps and any description are KEGG's general ones. This genome's genes are matched to them by orthology.

[Reaction sequence 1]
(1) beta-D-Glucose 6-phosphate => D-Glucono-1,5-lactone 6-phosphate. beta-D-Glucose 6-phosphate + NADP+ <=> D-Glucono-1,5-lactone 6-phosphate + NADPH + H+ (R02736, EC 1.1.1.363, 1.1.1.49). Catalysed by glucose-6-phosphate 1-dehydrogenase: HIB_06830. Alternatively: beta-D-Glucose 6-phosphate + NAD+ <=> D-Glucono-1,5-lactone 6-phosphate + NADH + H+ (R10907, EC 1.1.1.363). Catalysed by glucose-6-phosphate 1-dehydrogenase: HIB_06830.
(2) D-Glucono-1,5-lactone 6-phosphate => 6-Phospho-D-gluconate. D-Glucono-1,5-lactone 6-phosphate + H2O <=> 6-Phospho-D-gluconate (R02035, EC 3.1.1.31). Catalysed by 6-phosphogluconolactonase: HIB_06820.
(3) 6-Phospho-D-gluconate => D-Ribulose 5-phosphate. 6-Phospho-D-gluconate + NADP+ <=> D-Ribulose 5-phosphate + CO2 + NADPH + H+ (R01528, EC 1.1.1.44). Catalysed by 6-phosphogluconate dehydrogenase: HIB_06790. Alternatively: 6-Phospho-D-gluconate + NAD+ <=> D-Ribulose 5-phosphate + CO2 + NADH + H+ (R10221, EC 1.1.1.343). Catalysed by 6-phosphogluconate dehydrogenase: HIB_06790.
(4) D-Ribulose 5-phosphate <=> D-Xylulose 5-phosphate (R01529, EC 5.1.3.1). Catalysed by ribulose-phosphate 3-epimerase: HIB_06910.
(5) From the product of step 3: D-Ribulose 5-phosphate <=> D-Ribose 5-phosphate. D-Ribose 5-phosphate <=> D-Ribulose 5-phosphate (R01056, EC 5.3.1.6). Catalysed by ribose 5-phosphate isomerase A: HIB_05940.
(6) D-Ribose 5-phosphate + D-Xylulose 5-phosphate <=> Sedoheptulose 7-phosphate + D-Glyceraldehyde 3-phosphate. Sedoheptulose 7-phosphate + D-Glyceraldehyde 3-phosphate <=> D-Ribose 5-phosphate + D-Xylulose 5-phosphate (R01641, EC 2.2.1.1). Catalysed by transketolase: HIB_11930.
(7) Sedoheptulose 7-phosphate + D-Glyceraldehyde 3-phosphate <=> D-Erythrose 4-phosphate + D-Fructose 6-phosphate (R08575, EC 2.2.1.2). Catalysed by transaldolase: HIB_12840.
(8) D-Erythrose 4-phosphate + D-Xylulose 5-phosphate <=> D-Fructose 6-phosphate + D-Glyceraldehyde 3-phosphate. D-Fructose 6-phosphate + D-Glyceraldehyde 3-phosphate <=> D-Erythrose 4-phosphate + D-Xylulose 5-phosphate (R01067, EC 2.2.1.1). Catalysed by transketolase: HIB_11930.
(9) D-Fructose 6-phosphate <=> alpha-D-Glucose 6-phosphate. alpha-D-Glucose 6-phosphate <=> D-Fructose 6-phosphate (R13199, EC 5.3.1.9). Catalysed by glucose-6-phosphate isomerase: HIB_17610.
(10) alpha-D-Glucose 6-phosphate <=> beta-D-Glucose 6-phosphate (R02739, EC 5.3.1.9). Catalysed by glucose-6-phosphate isomerase: HIB_17610.

[Reaction sequence 2 (genes listed for only part of it)]
(1) D-Ribulose 5-phosphate + Formaldehyde <=> D-arabino-Hex-3-ulose 6-phosphate. Reaction R05338. No gene is listed for this step.
(2) D-arabino-Hex-3-ulose 6-phosphate <=> D-Fructose 6-phosphate. Reaction R05339. No gene is listed for this step.
(3) D-Fructose 6-phosphate => D-Fructose 1,6-bisphosphate. ATP + D-Fructose 6-phosphate <=> ADP + D-Fructose 1,6-bisphosphate (R00756, EC 2.7.1.11). Catalysed by 6-phosphofructokinase 1: HIB_11210.
(4) D-Fructose 1,6-bisphosphate <=> D-Glyceraldehyde 3-phosphate. D-Fructose 1,6-bisphosphate <=> Glycerone phosphate + D-Glyceraldehyde 3-phosphate (R01068, EC 4.1.2.13). Catalysed by fructose-bisphosphate aldolase, class II: HIB_06480.

[Further reactions]
- D-Ribose 5-phosphate <=> 5-Phospho-alpha-D-ribose 1-diphosphate. ATP + D-Ribose 5-phosphate <=> AMP + 5-Phospho-alpha-D-ribose 1-diphosphate (R01049, EC 2.7.6.1). Catalysed by ribose-phosphate pyrophosphokinase: HIB_17890.
- D-Fructose 1,6-bisphosphate => D-Fructose 6-phosphate. D-Fructose 1,6-bisphosphate + H2O <=> D-Fructose 6-phosphate + Orthophosphate (R00762, EC 3.1.3.11). Catalysed by fructose-1,6-bisphosphatase II: HIB_07970; fructose-1,6-bisphosphatase I: HIB_18240.
- alpha-D-Glucose 6-phosphate <=> beta-D-Fructose 6-phosphate (R02740, EC 5.3.1.9). Catalysed by glucose-6-phosphate isomerase: HIB_17610.
- D-Ribose <=> D-Ribose 5-phosphate. ATP + D-Ribose <=> ADP + D-Ribose 5-phosphate (R01051, EC 2.7.1.15). Catalysed by ribokinase: HIB_06310.
- 2-Deoxy-D-ribose 5-phosphate <=> D-Glyceraldehyde 3-phosphate. 2-Deoxy-D-ribose 5-phosphate <=> D-Glyceraldehyde 3-phosphate + Acetaldehyde (R01066, EC 4.1.2.4). Catalysed by deoxyribose-phosphate aldolase: HIB_12750.
- Deoxyribose <=> 2-Deoxy-D-ribose 5-phosphate. 2-Deoxy-D-ribose 5-phosphate + ADP <=> Deoxyribose + ATP (R02750, EC 2.7.1.15). Catalysed by ribokinase: HIB_06310.

[Compounds on the reference map, across all species]
Pyruvate; D-Glucose; D-Fructose 6-phosphate; D-Ribose 5-phosphate; D-Glyceraldehyde 3-phosphate; 5-Phospho-alpha-D-ribose 1-diphosphate; D-Ribose; 3-Phospho-D-glycerate; D-Glucono-1,5-lactone; D-Ribulose 5-phosphate; 2-Dehydro-3-deoxy-D-gluconate; beta-D-Glucose; D-Xylulose 5-phosphate; D-Gluconic acid; D-Glycerate; D-Erythrose 4-phosphate; 6-Phospho-D-gluconate; D-Fructose 1,6-bisphosphate; D-Glyceraldehyde; alpha-D-Ribose 1-phosphate; 2-Phospho-D-glycerate; alpha-D-Glucose 6-phosphate; 2-Deoxy-D-ribose 1-phosphate; 2-Deoxy-D-ribose 5-phosphate; D-Ribose 1,5-bisphosphate; beta-D-Glucose 6-phosphate; D-Ribulose 1,5-bisphosphate; 6-Phospho-2-dehydro-D-gluconate; D-Glucono-1,5-lactone 6-phosphate; Deoxyribose; Sedoheptulose; 2-Amino-2-deoxy-D-gluconate; 2-Dehydro-3-deoxy-6-phospho-D-gluconate; Sedoheptulose 7-phosphate; D-arabino-Hex-3-ulose 6-phosphate; 2-Keto-D-gluconic acid; D-Glucosaminate-6-phosphate

This pathway is Pentose phosphate pathway - Haemophilus influenzae 10810 (serotype b).
KEGG pathway hiu00030
Class: Metabolism > Carbohydrate metabolism

The pentose phosphate pathway is a process of glucose turnover that produces NADPH as reducing equivalents and pentoses as essential parts of nucleotides. There are two different phases in the pathway. One is irreversible oxidative phase in which glucose-6P is converted to ribulose-5P by oxidative decarboxylation, and NADPH is generated. The other is reversible non-oxidative phase in which phosphorylated sugars are interconverted to generate xylulose-5P, ribulose-5P, and ribose-5P. Phosphoribosyl pyrophosphate (PRPP) formed from ribose-5P is an activated compound used in the biosynthesis of histidine and purine/pyrimidine nucleotides. This pathway map also shows the Entner-Doudoroff pathway where 6-P-gluconate is dehydrated and then cleaved into pyruvate and glyceraldehyde-3P.

[Modules complete in this genome]
- Pentose phosphate pathway (Pentose phosphate cycle) (M00004)
- PRPP biosynthesis, ribose-5P => PRPP (M00005)
- Pentose phosphate pathway, oxidative phase, glucose-6P => ribulose-5P (M00006)
- Pentose phosphate pathway, non-oxidative phase, fructose-6P => ribose-5P (M00007)

[Related pathways]
- Glycolysis / Gluconeogenesis; Pentose and glucuronate interconversions; Galactose metabolism; Purine metabolism; Pyrimidine metabolism; Histidine metabolism; Glyoxylate and dicarboxylate metabolism; Vitamin B6 metabolism
